UDP-N-acetyl-alpha-D-glucosamine biosynthesis in Mycobacterium florentinum

Class: Nucleotide-sugar biosynthesis. Proteins placed by automatic annotation (unreviewed entries).

Sub-pathway: UDP-N-acetyl-alpha-D-glucosamine from N-acetyl-alpha-D-glucosamine 1-phosphate
Step 1 of 1: UDP-N-acetylglucosamine diphosphorylase (EC 2.7.7.23); glucosamine-1-phosphate N-acetyltransferase (EC 2.3.1.157). Genes: glmU (AWC05_08630, A0A1X1UKM6)
  N-acetyl-alpha-D-glucosamine 1-phosphate + UTP + H(+) = UDP-N-acetyl-alpha-D-glucosamine + diphosphate [RHEA:13509]
  alpha-D-glucosamine 1-phosphate + acetyl-CoA = N-acetyl-alpha-D-glucosamine 1-phosphate + CoA + H(+) [RHEA:13725]
